Pathway: Arginine and proline metabolism - Candidatus Pseudomonas adelgestsugas
KEGG pathway pade00330
Organism: Candidatus Pseudomonas adelgestsugas (Prokaryotes > Bacteria > other Gammaproteobacteria > Pseudomonas)
The steps and any description are KEGG's general ones. This genome's genes are matched to them by orthology.
Class: Metabolism > Amino acid metabolism

## Proline degradation, proline => glutamate (module M00970, complete in this genome)
(1) L-Proline => (S)-1-Pyrroline-5-carboxylate. L-Proline + Quinone <=> (S)-1-Pyrroline-5-carboxylate + Hydroquinone (R01253, EC 1.5.5.2). Catalysed by RHH-type transcriptional regulator, proline utilization regulon repressor / proline dehydrogenase / delta 1-pyrroline-5-carboxylate dehydrogenase: putA (C3B55_00192).
(2) (S)-1-Pyrroline-5-carboxylate <=> L-Glutamate 5-semialdehyde. L-Glutamate 5-semialdehyde <=> (S)-1-Pyrroline-5-carboxylate + H2O (R03314). Non-enzymatic.
(3) L-Glutamate 5-semialdehyde => L-Glutamate. L-Glutamate 5-semialdehyde + NADP+ + H2O <=> L-Glutamate + NADPH + H+ (R13148, EC 1.2.1.88). Catalysed by RHH-type transcriptional regulator, proline utilization regulon repressor / proline dehydrogenase / delta 1-pyrroline-5-carboxylate dehydrogenase: putA.

## Further reactions
  N2-Succinyl-L-ornithine => N-Succinyl-L-glutamate 5-semialdehyde. N2-Succinyl-L-ornithine + 2-Oxoglutarate <=> N-Succinyl-L-glutamate 5-semialdehyde + L-Glutamate (R04217, EC 2.6.1.81). Catalysed by succinylornithine aminotransferase: aruC (C3B55_00894).
  (S)-1-Pyrroline-5-carboxylate <=> L-Proline. L-Proline + NADP+ <=> (S)-1-Pyrroline-5-carboxylate + NADPH + H+ (R01251, EC 1.5.1.2). Catalysed by pyrroline-5-carboxylate reductase: proC (C3B55_00086).
  (S)-1-Pyrroline-5-carboxylate <=> L-Proline. L-Proline + NAD+ <=> (S)-1-Pyrroline-5-carboxylate + NADH + H+ (R01248, EC 1.5.1.2). Catalysed by pyrroline-5-carboxylate reductase: proC.
  Carboxyspermidine => Spermidine. Carboxyspermidine <=> Spermidine + CO2 (R09081, EC 4.1.1.96). Catalysed by carboxynorspermidine decarboxylase: nspC (C3B55_00503).
  L-Glutamate 5-semialdehyde => L-Glutamate. L-Glutamate 5-semialdehyde + NAD+ + H2O <=> L-Glutamate + NADH + H+ (R00245, EC 1.2.1.88). Catalysed by RHH-type transcriptional regulator, proline utilization regulon repressor / proline dehydrogenase / delta 1-pyrroline-5-carboxylate dehydrogenase: putA.
  (S)-1-Pyrroline-5-carboxylate => L-Glutamate. (S)-1-Pyrroline-5-carboxylate + NAD+ + 2 H2O <=> L-Glutamate + NADH + H+ (R00707, EC 1.2.1.88). Catalysed by RHH-type transcriptional regulator, proline utilization regulon repressor / proline dehydrogenase / delta 1-pyrroline-5-carboxylate dehydrogenase: putA.
  L-1-Pyrroline-3-hydroxy-5-carboxylate => Hydroxyproline. Hydroxyproline + NAD+ <=> L-1-Pyrroline-3-hydroxy-5-carboxylate + NADH + H+ (R03291, EC 1.5.1.2). Catalysed by pyrroline-5-carboxylate reductase: proC.
  L-1-Pyrroline-3-hydroxy-5-carboxylate => Hydroxyproline. Hydroxyproline + NADP+ <=> L-1-Pyrroline-3-hydroxy-5-carboxylate + NADPH + H+ (R03293, EC 1.5.1.2). Catalysed by pyrroline-5-carboxylate reductase: proC.
  L-4-Hydroxyglutamate semialdehyde => L-erythro-4-Hydroxyglutamate. L-erythro-4-Hydroxyglutamate + NADH + H+ <=> L-4-Hydroxyglutamate semialdehyde + NAD+ + H2O (R05051, EC 1.2.1.88). Catalysed by RHH-type transcriptional regulator, proline utilization regulon repressor / proline dehydrogenase / delta 1-pyrroline-5-carboxylate dehydrogenase: putA.
  L-erythro-4-Hydroxyglutamate => (4R)-4-Hydroxy-2-oxoglutarate. L-erythro-4-Hydroxyglutamate + 2-Oxoglutarate <=> (4R)-4-Hydroxy-2-oxoglutarate + L-Glutamate (R05052, EC 2.6.1.1). Catalysed by aspartate aminotransferase: aspC (C3B55_00831).
  L-1-Pyrroline-3-hydroxy-5-carboxylate => L-erythro-4-Hydroxyglutamate. L-1-Pyrroline-3-hydroxy-5-carboxylate + NAD+ + 2 H2O <=> L-erythro-4-Hydroxyglutamate + NADH + H+ (R04444, EC 1.2.1.88). Catalysed by RHH-type transcriptional regulator, proline utilization regulon repressor / proline dehydrogenase / delta 1-pyrroline-5-carboxylate dehydrogenase: putA.
  L-1-Pyrroline-3-hydroxy-5-carboxylate => L-erythro-4-Hydroxyglutamate. L-1-Pyrroline-3-hydroxy-5-carboxylate + NADP+ + 2 H2O <=> L-erythro-4-Hydroxyglutamate + NADPH + H+ (R04445, EC 1.2.1.88). Catalysed by RHH-type transcriptional regulator, proline utilization regulon repressor / proline dehydrogenase / delta 1-pyrroline-5-carboxylate dehydrogenase: putA.
  Carboxynorspermidine => Norspermidine. Carboxynorspermidine <=> Norspermidine + CO2 (R09082, EC 4.1.1.96). Catalysed by carboxynorspermidine decarboxylase: nspC.

## Modules complete in this genome
  Proline degradation, proline => glutamate (M00970)
